Organism: Pelotomaculum propionicicum. Proteins placed by automatic annotation (unreviewed entries).

Sub-pathway: L-homocysteine from S-adenosyl-L-homocysteine
Step 1 of 1: adenosylhomocysteinase (EC 3.13.2.1). Genes: ahcY (Pmgp_01227, A0A4Y7RT71)
  S-adenosyl-L-homocysteine + H2O = L-homocysteine + adenosine [RHEA:21708]

Pathway: L-homocysteine biosynthesis (amino-acid biosynthesis) in Pelotomaculum propionicicum.
